# External stimuli response > symbiont > symbiosis signalling pathway > NSP1-NSP2 nodulation initiation complex > component NSP2

Organism: Tripterygium wilfordii
Source: MapMan bin assignment (PLAZA 5.0)

Genes assigned to this bin (4):
TWI12G0563, TWI36G0962, TWI56G1233, TWI56G1247

Identifier: 26.10.1.6.2
Parent bin: External stimuli response > symbiont > symbiosis signalling pathway > NSP1-NSP2 nodulation initiation complex
